Organism: Candidatus Afipia apatlaquensis. Proteins placed by automatic annotation (unreviewed entries).

Sub-pathway: 1-deoxy-D-xylulose 5-phosphate from D-glyceraldehyde 3-phosphate and pyruvate
Step 1 of 1: 1-deoxy-D-xylulose-5-phosphate synthase (EC 2.2.1.7). Genes: dxs (G4V63_11930, A0A7C9RF79)
  D-glyceraldehyde 3-phosphate + pyruvate + H(+) = 1-deoxy-D-xylulose 5-phosphate + CO2 [RHEA:12605]

Not placed at a step:
Other members. Genes: dxs (G4V63_06100, A0A7C9VDY2)

Pathway: 1-deoxy-D-xylulose 5-phosphate biosynthesis (metabolic intermediate biosynthesis) in Candidatus Afipia apatlaquensis.
